Organism: Labrys okinawensis. Proteins placed by automatic annotation (unreviewed entries).

Member: L-rhamnose mutarotase (EC 5.1.3.32). Genes: rhaM (C5L14_04065, A0A2S9QGE1)
  alpha-L-rhamnose = beta-L-rhamnose [RHEA:25584]

Pathway: L-rhamnose metabolism (carbohydrate metabolism) in Labrys okinawensis.
